UMP biosynthesis via salvage pathway in Pararobbsia alpina

Class: Pyrimidine metabolism. Proteins placed by automatic annotation (unreviewed entries).

Sub-pathway: UMP from uracil
Step 1 of 1: uracil phosphoribosyltransferase (EC 2.4.2.9). Genes: upp (LMG28138_02299, A0A6S7BFN8)
  UMP + diphosphate = 5-phospho-alpha-D-ribose 1-diphosphate + uracil [RHEA:13017]
